Purine nucleoside salvage in Pipistrellus kuhlii

Class: Purine metabolism. Proteins placed by automatic annotation (unreviewed entries).

Member: purine-nucleoside phosphorylase (EC 2.4.2.1). Genes: mPipKuh1_013782 (A0A7J8B446)
  guanosine + phosphate = alpha-D-ribose 1-phosphate + guanine [RHEA:13233]
  inosine + phosphate = alpha-D-ribose 1-phosphate + hypoxanthine [RHEA:27646]
  2'-deoxyguanosine + phosphate = 2-deoxy-alpha-D-ribose 1-phosphate + guanine [RHEA:27738]
  2'-deoxyinosine + phosphate = 2-deoxy-alpha-D-ribose 1-phosphate + hypoxanthine [RHEA:27750]
Member: purine-nucleoside phosphorylase (EC 2.4.2.1). Genes: mPipKuh1_013782 (A0A7J8B397)
  inosine + phosphate = alpha-D-ribose 1-phosphate + hypoxanthine [RHEA:27646]
  guanosine + phosphate = alpha-D-ribose 1-phosphate + guanine [RHEA:13233]
  2'-deoxyguanosine + phosphate = 2-deoxy-alpha-D-ribose 1-phosphate + guanine [RHEA:27738]
  2'-deoxyinosine + phosphate = 2-deoxy-alpha-D-ribose 1-phosphate + hypoxanthine [RHEA:27750]
